MapMan bin: Nutrient uptake > transition metal homeostasis > transport > copper transporter (COPT)
Species: Spirodela polyrhiza
Database: MapMan bin assignment (MapMan store resource 545)
Identifier: 25.4.4.5
Parent bin: Nutrient uptake > transition metal homeostasis > transport

Genes assigned to this bin (6):
spipo29g0027200, spipo20g0009800, spipo23g0010200, spipo29g0027300, spipo0g0030200, spipo23g0010100
